GDP-D-rhamnose biosynthesis

Organism: Triticum dicoccoides
Source: Plant Reactome R-TDI-1119428

Inferred computationally, by protein orthology, from the curated rice pathway; names of forms and residue numbers follow that pathway's proteins.

Part of: Carbohydrate metabolism

Steps:

Step 1: GDP-mannose 4,6-dehydratase
GDP-Man [cytosol] => H2O [cytosol] + GDP-4-dehydro-6-deoxy-D-mannose [cytoplasm]
Catalyst: GDP-mannose 4,6-dehydratase [Golgi membrane], GDP-mannose 4,6-dehydratase activity (EC 4.2.1.47)
Where:
  GDP-Man = GDP-alpha-D-mannose(2-)
  GDP-4-dehydro-6-deoxy-D-mannose = GDP-4-dehydro-6-deoxy-alpha-D-mannose
  GDP-mannose 4,6-dehydratase = any of Homologues of UDP-glucuronate 4-epimerase (LOC_OS09G32670.1), Homologues of NAD dependent epimerase/dehydratase family domain containing protein (LOC_OS04G52730.1), Homologues of GDP-mannose 4,6 dehydratase 2 (LOC_OS06G04620.1), Homologues of UDP-glucuronate 4-epimerase (LOC_OS02G54890.1), Homologues of NAD dependent epimerase/dehydratase family protein (LOC_OS08G03570.1), Homologues of NAD dependent epimerase/dehydratase family domain containing protein (LOC_OS03G16980.1), Homologues of UDP-glucuronate 4-epimerase (LOC_OS03G14540.1), Homologues of NAD dependent epimerase/dehydratase family protein (LOC_OS06G08810.1), Homologues of UEL-1, Homologues of NAD dependent epimerase/dehydratase family domain containing protein (LOC_OS03G17000.1)
  Homologues of UDP-glucuronate 4-epimerase (LOC_OS09G32670.1) = any of LOC119310972, LOC119302170
  Homologues of NAD dependent epimerase/dehydratase family domain containing protein (LOC_OS04G52730.1) = any of LOC119356479, TRIDC2BG070250
  Homologues of GDP-mannose 4,6 dehydratase 2 (LOC_OS06G04620.1) = any of TRIDC7AG008950, TRIDC4AG061030
  Homologues of UDP-glucuronate 4-epimerase (LOC_OS02G54890.1) = any of TRIDC6AG053140, TRIDC6BG061670
  Homologues of NAD dependent epimerase/dehydratase family protein (LOC_OS08G03570.1) = any of LOC119329079, LOC119336809
  Homologues of NAD dependent epimerase/dehydratase family domain containing protein (LOC_OS03G16980.1) = any of TRIDC4AG013500, TRIDC4BG036860
  Homologues of UDP-glucuronate 4-epimerase (LOC_OS03G14540.1) = any of LOC119285124, LOC119290988
  Homologues of NAD dependent epimerase/dehydratase family protein (LOC_OS06G08810.1) = any of LOC119341212, LOC119332211
  Homologues of UEL-1 = any of LOC119302230, LOC119311049
  Homologues of NAD dependent epimerase/dehydratase family domain containing protein (LOC_OS03G17000.1) = any of LOC119285295, LOC119290802
Leads on, in another pathway, to: GDP-L-fucose synthase (in GDP-L-fucose biosynthesis I (from GDP-D-mannose))

Members (20): LOC119285124, LOC119285295, LOC119290802, LOC119290988, LOC119302170, LOC119302230, LOC119310972, LOC119311049, LOC119329079, LOC119332211, LOC119336809, LOC119341212, LOC119356479, TRIDC2BG070250, TRIDC4AG013500, TRIDC4AG061030, TRIDC4BG036860, TRIDC6AG053140, TRIDC6BG061670, TRIDC7AG008950